# Chemical carcinogenesis - DNA adducts - Enhydra lutris kenyoni (northern sea otter)
KEGG pathway elk05204
Organism: Enhydra lutris kenyoni (northern sea otter) (Eukaryotes > Animals > Mammals > Carnivora)
Projected from a reference pathway through KEGG orthologs, so not all of it need apply to this organism.
Class: Human Diseases > Cancer: overview

Genes
111155701: carbonyl reductase [NADPH] 1 [K00079; EC 1.1.1.184, 1.1.1.189, 1.1.1.197]
111155789: carbonyl reductase [NADPH] 1-like [K00079; EC 1.1.1.184, 1.1.1.189, 1.1.1.197]
111156822: arylamine N-acetyltransferase 1 [K00622; EC 2.3.1.5]
111148968: UDP-glucuronosyltransferase 2B31-like isoform X1 [K00699; EC 2.4.1.17]
111148985: LOW QUALITY PROTEIN: UDP-glucuronosyltransferase 2B31-like [K00699; EC 2.4.1.17]
111149084: UDP-glucuronosyltransferase 2A2 isoform X1 [K00699; EC 2.4.1.17]
111160562: UDP-glucuronosyltransferase 1-1-like isoform X1 [K00699; EC 2.4.1.17]
111142156: microsomal glutathione S-transferase 1 [K00799; EC 2.5.1.18]
111142465: glutathione S-transferase theta-3-like isoform X1 [K00799; EC 2.5.1.18]
111142466: LOW QUALITY PROTEIN: glutathione S-transferase theta-1-like [K00799; EC 2.5.1.18]
111142554: glutathione S-transferase theta-1-like [K00799; EC 2.5.1.18]
GSTT2B (111142607): glutathione S-transferase theta-2B [K00799; EC 2.5.1.18]
111142618: glutathione S-transferase theta-4 [K00799; EC 2.5.1.18]
111143069: glutathione S-transferase Mu 3 isoform X1 [K00799; EC 2.5.1.18]
111143242: glutathione S-transferase Mu 1 isoform X1 [K00799; EC 2.5.1.18]
111144914: glutathione S-transferase omega-1 [K00799; EC 2.5.1.18]
111145156: microsomal glutathione S-transferase 3 [K00799; EC 2.5.1.18]
111145196: glutathione S-transferase omega-2 [K00799; EC 2.5.1.18]
111149277: microsomal glutathione S-transferase 2 isoform X1 [K00799; EC 2.5.1.18]
MGST3 (111151007): microsomal glutathione S-transferase 3 [K00799; EC 2.5.1.18]
111152231: glutathione S-transferase A1 isoform X1 [K00799; EC 2.5.1.18]
111152273: glutathione S-transferase A4 [K00799; EC 2.5.1.18]
111152274: glutathione S-transferase A4-like [K00799; EC 2.5.1.18]
111152337: glutathione S-transferase-like [K00799; EC 2.5.1.18]
111162234: sulfotransferase 1A1 isoform X1 [K01014; EC 2.8.2.1]
111150921: epoxide hydrolase 1 [K01253; EC 3.3.2.9]
111157708: hematopoietic prostaglandin D synthase [K04097; EC 5.3.99.2, 2.5.1.18]
111153267: cytochrome P450 1A1 [K07408; EC 1.14.14.1]
111153221: cytochrome P450 1A2-like isoform X1 [K07409; EC 1.14.14.1]
111158468: cytochrome P450 1B1-like [K07410; EC 1.14.14.1]
111158469: cytochrome P450 1B1-like [K07410; EC 1.14.14.1]
111144935: cytochrome P450 2C41-like isoform X1 [K07413; EC 1.14.14.1]
111144947: cytochrome P450 2C21 isoform X1 [K07413; EC 1.14.14.1]
111145414: cytochrome P450 2E1 [K07415; EC 1.14.14.-]
111145601: cytochrome P450 3A12-like [K07424; EC 1.14.14.1]
111145602: cytochrome P450 3A12 [K07424; EC 1.14.14.1]
111145608: LOW QUALITY PROTEIN: cytochrome P450 3A12-like [K07424; EC 1.14.14.1]
111150791: prostaglandin G/H synthase 2 [K11987; EC 1.14.99.1]
GSTK1 (111152081): glutathione S-transferase kappa 1 isoform X1 [K13299; EC 2.5.1.18]
HSD11B1 (111162366): corticosteroid 11-beta-dehydrogenase isozyme 1 isoform X1 [K15680; EC 1.1.1.146]
111149481: glutathione S-transferase P [K23790; EC 2.5.1.18]
111149482: glutathione S-transferase P-like [K23790; EC 2.5.1.18]
